A KEGG organism pathway
Organism: Agromyces mangrovi Wang et al. 2018 (Prokaryotes > Bacteria > Actinomycetota > Agromyces)
Derived from the reference map by orthology, which does not show that the pathway is active here.

## Reactions
2-Oxo-3-hydroxy-4-phosphobutanoate <=> O-Phospho-4-hydroxy-L-threonine. O-Phospho-4-hydroxy-L-threonine + 2-Oxoglutarate <=> 2-Oxo-3-hydroxy-4-phosphobutanoate + L-Glutamate (R05085, EC 2.6.1.52). Catalysed by phosphoserine aminotransferase: serC (GCM10025877_05990).
Pyridoxine phosphate => Pyridoxal phosphate. Pyridoxine phosphate + Oxygen <=> Hydrogen peroxide + Pyridoxal phosphate (R00278, EC 1.4.3.5). Catalysed by pyridoxamine 5'-phosphate oxidase: pdxH (GCM10025877_07520).
D-Ribose 5-phosphate + D-Glyceraldehyde 3-phosphate + L-Glutamine => Pyridoxal phosphate. D-Ribose 5-phosphate + D-Glyceraldehyde 3-phosphate + L-Glutamine <=> Pyridoxal phosphate + L-Glutamate + 3 H2O + Orthophosphate (R10089, EC 4.3.3.6). Catalysed by pyridoxal 5'-phosphate synthase pdxS subunit: pdxS_1 (GCM10025877_00420), pdxS_2 (GCM10025877_34870); pyridoxal 5'-phosphate synthase pdxT subunit: pdxT_1 (GCM10025877_00410), pdxT_2 (GCM10025877_34860).
O-Phospho-4-hydroxy-L-threonine => 4-Hydroxy-L-threonine. O-Phospho-4-hydroxy-L-threonine + H2O <=> 4-Hydroxy-L-threonine + Orthophosphate (R05086, EC 4.2.3.1). Catalysed by threonine synthase: GCM10025877_28230.
Pyridoxal => Pyridoxal phosphate. ATP + Pyridoxal <=> ADP + Pyridoxal phosphate (R00174, EC 2.7.1.35). Catalysed by pyridoxine kinase: pdxY_1 (GCM10025877_00440), pdxY_2 (GCM10025877_34890).
Pyridoxine <=> Pyridoxal. Pyridoxine + Oxygen <=> Pyridoxal + Hydrogen peroxide (R01711, EC 1.4.3.5). Catalysed by pyridoxamine 5'-phosphate oxidase: pdxH.
Pyridoxine => Pyridoxine phosphate. ATP + Pyridoxine <=> ADP + Pyridoxine phosphate (R01909, EC 2.7.1.35). Catalysed by pyridoxine kinase: pdxY_1, pdxY_2.
Pyridoxamine phosphate => Pyridoxal phosphate. Pyridoxamine phosphate + H2O + Oxygen <=> Pyridoxal phosphate + Ammonia + Hydrogen peroxide (R00277, EC 1.4.3.5). Catalysed by pyridoxamine 5'-phosphate oxidase: pdxH.
Pyridoxamine <=> Pyridoxal. Pyridoxamine + H2O + Oxygen <=> Pyridoxal + Ammonia + Hydrogen peroxide (R01710, EC 1.4.3.5). Catalysed by pyridoxamine 5'-phosphate oxidase: pdxH.
Pyridoxamine => Pyridoxamine phosphate. ATP + Pyridoxamine <=> ADP + Pyridoxamine phosphate (R02493, EC 2.7.1.35). Catalysed by pyridoxine kinase: pdxY_1, pdxY_2.

The pathway described above: Vitamin B6 metabolism - Agromyces mangrovi Wang et al. 2018
KEGG pathway amav00750
Class: Metabolism > Metabolism of cofactors and vitamins

## Modules complete in this genome
Pyridoxal phosphate biosynthesis, R5P + glyceraldehyde-3P + glutamine => pyridoxal-P (M00916)
